Amino acids and related molecules in Desulfosporosinus meridiei DSM 13257
Subsystem of EMBL GEMs Desulfosporosinus meridiei DSM 13257, a genome-scale metabolic model of Desulfosporosinus meridiei DSM 13257. It holds 13 reactions and 11 genes.
The model file names no subsystems; reactions are grouped by the subsystem or pathway that their identifiers have in BiGG, VMH, KEGG or MetaCyc, so a group may be only a fragment of its pathway.

1. Acetylornithine deacetylase, EC 3.5.1.14, 3.5.1.16
   N2-Acetyl-L-ornithine + H2O -> Acetate + L Ornithine  (cytosol)
   Genes: WP_014902228.1

2. Ornithine carbamoyltransferase, EC 2.1.3.3
   Carbamoyl phosphate + L Ornithine <-> L-Citrulline + H+ + Phosphate  (cytosol)
   Genes: WP_014901279.1

3. Ornithine transacetylase, EC 2.3.1.35
   N2-Acetyl-L-ornithine + L-Glutamate <-> N-Acetyl-L-glutamate + L Ornithine  (cytosol)
   Genes: WP_014901271.1

4. Arginase, EC 3.5.3.1
   L-Arginine + H2O -> Urea + L Ornithine  (cytosol)
   Genes: WP_014901266.1

5. Imidazole glycerol 3 phosphate synthase, EC 2.4.2.-, 4.1.3.-, 4.3.2.
   L-Glutamine + 5-[(5-phospho-1-deoxyribulos-1-ylamino)methylideneamino]-1-(5-phosphoribosyl)imidazole-4-carboxamide -> 5-Amino-1-(5-Phospho-D-ribosyl)imidazole-4-carboxamide + D-erythro-1-(Imidazol-4-yl)glycerol 3-phosphate + L-Glutamate + 2 H+  (cytosol)
   Genes: WP_014901720.1

6. Imidazoleglycerol phosphate dehydratase, EC 4.2.1.19
   D-erythro-1-(Imidazol-4-yl)glycerol 3-phosphate + H+ -> H2O + 3-(Imidazol-4-yl)-2-oxopropyl phosphate  (cytosol)
   Genes: WP_014901717.1

7. Histidinol phosphate transaminase, EC 2.6.1.9
   L-Glutamate + 3-(Imidazol-4-yl)-2-oxopropyl phosphate -> 2-Oxoglutarate + H+ + L-Histidinol phosphate  (cytosol)
   Genes: WP_014901716.1 or WP_014901718.1

8. Imidazolonepropionase, EC 3.5.2, 3.5.2.7
   H2O + 4-Imidazolone-5-propanoate -> N-Formimidoyl-L-glutamate  (cytosol)
   Genes: WP_014904783.1

9. Methylmalonate semialdehyde dehydrogenase  acylating
   CoA + NAD+ + S Methylmalonate semialdehyde -> CO2 + NADH + Propanoyl-CoA  (cytosol)

10. Phosphoribosyl AMP cyclohydrolase, EC 3.5.4.19
   H+ + H2O + 1-(5-Phosphoribosyl)-AMP -> 1-(5-Phosphoribosyl)-5-[(5-phosphoribosylamino)methylideneamino]imidazole-4-carboxamide  (cytosol)
   Genes: WP_014901721.1

11. O succinylhomoserine lyase  methanethiol, EC 4.2.99.9
   O-Succinyl-L-homoserine + Methanethiol -> H+ + L-Methionine + Succinate  (cytosol)

12. L methionine S oxide reductase  H2O2
   Hydrogen peroxide + L-Methionine -> H2O + L Methionine S oxide  (cytosol)
   Genes: WP_014901798.1

13. L methionine S oxide reductase  trdrd, EC 1.8.4.13, 1.8.4.14
   Reduced thioredoxin + L Methionine S oxide -> H2O + L-Methionine + Oxidized thioredoxin  (cytosol)
   Genes: WP_014901798.1